Organism: Bos taurus
EC: 1.17.4.4

Reactions catalysed:
Vitamin K1 + Oxidized dithiothreitol => Vitamin K1 2,3-epoxide + 1,4-Dithiothreitol
Vitamin K1 2,3-epoxide => Reduced Vitamin K (phylloquinone)

Function:
Involved in vitamin K metabolism. Catalytic subunit of the vitamin K epoxide reductase (VKOR) complex which reduces inactive vitamin K 2,3-epoxide to active vitamin K. Vitamin K is required for the gamma-carboxylation of various proteins, including clotting factors, and is required for normal blood coagulation, but also for normal bone development (By similarity).

Enzyme or complex: Vitamin K epoxide reductase complex subunit 1 (VKORC1, UniProt A2VDX1)